Pathway: Alanine, aspartate and glutamate metabolism - Glutamicibacter protophormiae
KEGG pathway gpr00250
Organism: Glutamicibacter protophormiae (Prokaryotes > Bacteria > Actinomycetota > Glutamicibacter)
Derived from the reference map by orthology, which does not show that the pathway is active here.
Only part of this genome's gene assignments is listed here.
Class: Metabolism > Amino acid metabolism

GABA (gamma-Aminobutyrate) shunt (module M00027, partly present):
1) L-Glutamate => 4-Aminobutanoate. Reaction R00261.
2) 4-Aminobutanoate <=> Succinate semialdehyde. 4-Aminobutanoate + 2-Oxoglutarate <=> Succinate semialdehyde + L-Glutamate (R01648, EC 2.6.1.19). Catalysed by 4-aminobutyrate aminotransferase / (S)-3-amino-2-methylpropionate transaminase / 5-aminovalerate transaminase: JQN66_03195, gabT (JQN66_12355).
3) Succinate semialdehyde => Succinate. Succinate semialdehyde + NAD+ + H2O <=> Succinate + NADH + H+ (R00713, EC 1.2.1.16). Catalysed by succinate-semialdehyde dehydrogenase / glutarate-semialdehyde dehydrogenase: JQN66_04115, JQN66_13585, JQN66_15605, JQN66_17530. Alternatively: Succinate semialdehyde + NADP+ + H2O <=> Succinate + NADPH + H+ (R00714, EC 1.2.1.16, 1.2.1.79). Catalysed by succinate-semialdehyde dehydrogenase / glutarate-semialdehyde dehydrogenase: JQN66_04115, JQN66_13585, JQN66_15605, JQN66_17530.

Further reactions:
- L-Glutamate <=> Ammonia + 2-Oxoglutarate. L-Glutamate + NAD+ + H2O <=> 2-Oxoglutarate + Ammonia + NADH + H+ (R00243, EC 1.4.1.2). Catalysed by glutamate dehydrogenase: JQN66_10910.
- L-Glutamate <=> Ammonia + 2-Oxoglutarate. L-Glutamate + NADP+ + H2O <=> 2-Oxoglutarate + Ammonia + NADPH + H+ (R00248, EC 1.4.1.13, 1.4.1.4). Catalysed by glutamate dehydrogenase (NADP+): gdhA (JQN66_12680); glutamate synthase (NADPH) large chain: gltB (JQN66_10200); glutamate synthase (NADPH) small chain: JQN66_10195.
- L-Glutamine + 2-Oxoglutarate => L-Glutamate. 2 L-Glutamate + NADP+ <=> L-Glutamine + 2-Oxoglutarate + NADPH + H+ (R00114, EC 1.4.1.13). Catalysed by glutamate synthase (NADPH) large chain: gltB; glutamate synthase (NADPH) small chain: JQN66_10195.
- L-Glutamate => L-Glutamine. ATP + L-Glutamate + Ammonia <=> ADP + Orthophosphate + L-Glutamine (R00253, EC 6.3.1.2). Catalysed by glutamine synthetase: glnA (JQN66_10725), glnA (JQN66_10750).
- L-Glutamine => Ammonia + L-Glutamate. L-Glutamine + H2O <=> L-Glutamate + Ammonia (R00256, EC 3.5.1.2, 6.3.5.5). Catalysed by glutaminase: glsA (JQN66_15065); carbamoyl-phosphate synthase large subunit: carB (JQN66_08790); carbamoyl-phosphate synthase small subunit: carA (JQN66_08795); phosphoribosylformylglycinamidine synthase subunit PurQ / glutaminase: purQ (JQN66_01550).
- L-Glutamine => Carbamoyl phosphate. 2 ATP + L-Glutamine + HCO3- + H2O <=> 2 ADP + Orthophosphate + L-Glutamate + Carbamoyl phosphate (R00575, EC 6.3.5.5). Catalysed by carbamoyl-phosphate synthase large subunit: carB; carbamoyl-phosphate synthase small subunit: carA.
- L-Glutamine => D-Glucosamine 6-phosphate. L-Glutamine + D-Fructose 6-phosphate <=> L-Glutamate + D-Glucosamine 6-phosphate (R00768, EC 2.6.1.16). Catalysed by glutamine---fructose-6-phosphate transaminase (isomerizing): glmS (JQN66_11850).
- L-Glutamine => 5-Phosphoribosylamine. 5-Phosphoribosylamine + Diphosphate + L-Glutamate <=> L-Glutamine + 5-Phospho-alpha-D-ribose 1-diphosphate + H2O (R01072, EC 2.4.2.14). Catalysed by amidophosphoribosyltransferase: JQN66_12890.
- (S)-1-Pyrroline-5-carboxylate <=> L-Glutamate. (S)-1-Pyrroline-5-carboxylate + NAD+ + 2 H2O <=> L-Glutamate + NADH + H+ (R00707, EC 1.2.1.88). Catalysed by RHH-type transcriptional regulator, proline utilization regulon repressor / proline dehydrogenase / delta 1-pyrroline-5-carboxylate dehydrogenase: JQN66_13790.
- (S)-1-Pyrroline-5-carboxylate <=> L-Glutamate. (S)-1-Pyrroline-5-carboxylate + NADP+ + 2 H2O <=> L-Glutamate + NADPH + H+ (R00708, EC 1.2.1.88). Catalysed by RHH-type transcriptional regulator, proline utilization regulon repressor / proline dehydrogenase / delta 1-pyrroline-5-carboxylate dehydrogenase: JQN66_13790.
- L-Alanine <=> Pyruvate. L-Alanine + 2-Oxoglutarate <=> Pyruvate + L-Glutamate (R00258, EC 2.6.1.2). Catalysed by alanine-synthesizing transaminase: JQN66_11670.
- L-Alanine => Pyruvate. L-Alanine + Glyoxylate <=> Pyruvate + Glycine (R00369, EC 2.6.1.44). Catalysed by alanine-glyoxylate transaminase / serine-glyoxylate transaminase / serine-pyruvate transaminase: JQN66_05245.
- L-Aspartate <=> Oxaloacetate. L-Aspartate + 2-Oxoglutarate <=> Oxaloacetate + L-Glutamate (R00355, EC 2.6.1.1). Catalysed by aspartate aminotransferase: JQN66_12150.
- L-Aspartate => Oxaloacetate. L-Aspartate + H2O + Oxygen <=> Oxaloacetate + Ammonia + Hydrogen peroxide (R00357, EC 1.4.3.16). Catalysed by L-aspartate oxidase: nadB (JQN66_06910).
- L-Aspartate => Fumarate. L-Aspartate <=> Fumarate + Ammonia (R00490, EC 4.3.1.1). Catalysed by aspartate ammonia-lyase: JQN66_14265, JQN66_14660.
- L-Aspartate => N6-(1,2-Dicarboxyethyl)-AMP. GTP + IMP + L-Aspartate <=> GDP + Orthophosphate + N6-(1,2-Dicarboxyethyl)-AMP (R01135, EC 6.3.4.4). Catalysed by adenylosuccinate synthase: JQN66_01225.
- N6-(1,2-Dicarboxyethyl)-AMP => Fumarate. N6-(1,2-Dicarboxyethyl)-AMP <=> Fumarate + AMP (R01083, EC 4.3.2.2). Catalysed by adenylosuccinate lyase: purB (JQN66_14730).
- L-Aspartate => N-Carbamoyl-L-aspartate. Carbamoyl phosphate + L-Aspartate <=> Orthophosphate + N-Carbamoyl-L-aspartate (R01397, EC 2.1.3.2). Catalysed by aspartate carbamoyltransferase catalytic subunit: JQN66_08810.
- L-Aspartate => N-(L-Arginino)succinate. ATP + L-Citrulline + L-Aspartate <=> AMP + Diphosphate + N-(L-Arginino)succinate (R01954, EC 6.3.4.5). Catalysed by argininosuccinate synthase: argG (JQN66_10465).
- N-(L-Arginino)succinate => Fumarate. N-(L-Arginino)succinate <=> Fumarate + L-Arginine (R01086, EC 4.3.2.1). Catalysed by argininosuccinate lyase: argH (JQN66_05880).
